Urea cycle in Friedmanniomyces simplex

Class: Nitrogen metabolism. Proteins placed by automatic annotation (unreviewed entries).

Sub-pathway: L-ornithine and urea from L-arginine
Step 1 of 1: arginase (EC 3.5.3.1). Genes: B0A55_05049 (A0A4U0XD76)
  L-arginine + H2O = urea + L-ornithine [RHEA:20569]
